MapMan bin: Nucleotide metabolism > pyrimidines > de novo biosynthesis
Species: Triticum aestivum
Database: MapMan bin assignment (PLAZA 5.0)
Identifier: 6.2.1
Parent bin: Nucleotide metabolism > pyrimidines
Child terms with annotated genes: Nucleotide metabolism > pyrimidines > de novo biosynthesis > carbamoyl phosphate synthetase heterodimer (6); Nucleotide metabolism > pyrimidines > de novo biosynthesis > aspartate transcarbamoylase (3); Nucleotide metabolism > pyrimidines > de novo biosynthesis > dihydroorotase (2); Nucleotide metabolism > pyrimidines > de novo biosynthesis > dihydroorotate dehydrogenase (3); Nucleotide metabolism > pyrimidines > de novo biosynthesis > UMP synthase (5); Nucleotide metabolism > pyrimidines > de novo biosynthesis > CTP synthetase (15)

Nucleotide metabolism > pyrimidines > de novo biosynthesis > carbamoyl phosphate synthetase heterodimer (6):
- LOC123061334 (carbamoyl-phosphate synthase large chain, chloroplastic)
- LOC123069957 (carbamoyl-phosphate synthase large chain, chloroplastic)
- LOC123078414 (carbamoyl-phosphate synthase large chain, chloroplastic)
- LOC123103246 (carbamoyl-phosphate synthase small chain, chloroplastic)
- LOC123111435 (carbamoyl-phosphate synthase small chain, chloroplastic)
- LOC123120553 (carbamoyl-phosphate synthase small chain, chloroplastic)

Nucleotide metabolism > pyrimidines > de novo biosynthesis > aspartate transcarbamoylase (3):
- LOC123120027 (aspartate carbamoyltransferase, chloroplastic)
- LOC123102911 (aspartate carbamoyltransferase, chloroplastic)
- LOC123111087 (aspartate carbamoyltransferase, chloroplastic)

Nucleotide metabolism > pyrimidines > de novo biosynthesis > dihydroorotase (2):
- LOC123061925 (dihydroorotase, mitochondrial)
- LOC123070621 (dihydroorotase, mitochondrial)

Nucleotide metabolism > pyrimidines > de novo biosynthesis > dihydroorotate dehydrogenase (3):
- LOC123191029 (dihydroorotate dehydrogenase (quinone), mitochondrial)
- LOC123055194 (dihydroorotate dehydrogenase (quinone), mitochondrial)
- LOC123047393 (dihydroorotate dehydrogenase (quinone), mitochondrial)

Nucleotide metabolism > pyrimidines > de novo biosynthesis > UMP synthase (5):
LOC123072517, LOC123072520, LOC123072523, LOC123080737, LOC123080740

Nucleotide metabolism > pyrimidines > de novo biosynthesis > CTP synthetase (15):
LOC123148983, LOC123061623, LOC123119772, LOC123147533, LOC123183317, LOC123183209, TraesCS3B03G0690200, LOC123070060, LOC123070130, LOC123102583, LOC123061493, LOC123110771, LOC123078573, LOC123078691, LOC123069137
